chaperones and co-chaperones > HSP90s > chaperones
Physcomitrium patens, MapMan bin assignment (MapMan 3, cosmoss V1.6)

Identifier: 29.6.2.4
Parent bin: chaperones and co-chaperones > small HSPs > chaperones
Child terms with annotated genes: chaperones and co-chaperones > HSP90s > chaperones (13); chaperones and co-chaperones > HSP90s > co-chaperones (3)

chaperones and co-chaperones > HSP90s > chaperones (13):
- Pp1s258_52V6.1
- Pp1s126_38V6.1
- Pp1s291_62V6.1
- Pp1s267_30V6.1
- Pp1s118_219V6.1
- Pp1s83_80V6.1
- Pp1s8_67V6.1
- Pp1s20_176V6.1
- Pp1s267_30V6.2
- Pp1s220_83V6.1
- Pp1s163_52V6.1
- Pp1s220_79V6.1
- Pp1s20_176V6.2

chaperones and co-chaperones > HSP90s > co-chaperones (3):
Pp1s42_156V6.2 Pp1s31_392V6.1 Pp1s42_156V6.1
